A KEGG organism pathway
Organism: Dehalogenimonas lykanthroporepellens (Prokaryotes > Bacteria > Chloroflexota > Dehalogenimonas)
The steps and any description are KEGG's general ones. This genome's genes are matched to them by orthology.

Reactions
Acetyl-[acyl-carrier protein] + Malonyl-[acyl-carrier protein] => Acetoacetyl-[acp]. Acetyl-[acyl-carrier protein] + Malonyl-[acyl-carrier protein] <=> Acetoacetyl-[acp] + CO2 + Acyl-carrier protein (R04355, EC 2.3.1.179). Catalysed by 3-oxoacyl-[acyl-carrier-protein] synthase II: Dehly_0979.
Acetoacetyl-[acp] <=> (3R)-3-Hydroxybutanoyl-[acyl-carrier protein]. (3R)-3-Hydroxybutanoyl-[acyl-carrier protein] + NADP+ <=> Acetoacetyl-[acp] + NADPH + H+ (R04533, EC 1.1.1.100). Catalysed by 3-oxoacyl-[acyl-carrier protein] reductase: Dehly_0303.
Butyryl-[acp] + Malonyl-[acyl-carrier protein] => 3-Oxohexanoyl-[acp]. Butyryl-[acp] + Malonyl-[acyl-carrier protein] <=> 3-Oxohexanoyl-[acp] + CO2 + Acyl-carrier protein (R04952, EC 2.3.1.179). Catalysed by 3-oxoacyl-[acyl-carrier-protein] synthase II: Dehly_0979.
3-Oxohexanoyl-[acp] <=> (3R)-3-Hydroxyhexanoyl-[acyl-carrier protein]. (3R)-3-Hydroxyhexanoyl-[acyl-carrier protein] + NADP+ <=> 3-Oxohexanoyl-[acp] + NADPH + H+ (R04953, EC 1.1.1.100). Catalysed by 3-oxoacyl-[acyl-carrier protein] reductase: Dehly_0303.
Hexanoyl-[acp] + Malonyl-[acyl-carrier protein] => 3-Oxooctanoyl-[acp]. Hexanoyl-[acp] + Malonyl-[acyl-carrier protein] <=> 3-Oxooctanoyl-[acp] + CO2 + Acyl-carrier protein (R04957, EC 2.3.1.179). Catalysed by 3-oxoacyl-[acyl-carrier-protein] synthase II: Dehly_0979.
3-Oxooctanoyl-[acp] <=> (3R)-3-Hydroxyoctanoyl-[acyl-carrier protein]. (3R)-3-Hydroxyoctanoyl-[acyl-carrier protein] + NADP+ <=> 3-Oxooctanoyl-[acp] + NADPH + H+ (R04536, EC 1.1.1.100). Catalysed by 3-oxoacyl-[acyl-carrier protein] reductase: Dehly_0303.
Octanoyl-[acp] + Malonyl-[acyl-carrier protein] => 3-Oxodecanoyl-[acp]. Octanoyl-[acp] + Malonyl-[acyl-carrier protein] <=> 3-Oxodecanoyl-[acp] + CO2 + Acyl-carrier protein (R04960, EC 2.3.1.179). Catalysed by 3-oxoacyl-[acyl-carrier-protein] synthase II: Dehly_0979.
3-Oxodecanoyl-[acp] <=> (3R)-3-Hydroxydecanoyl-[acyl-carrier protein]. (3R)-3-Hydroxydecanoyl-[acyl-carrier protein] + NADP+ <=> 3-Oxodecanoyl-[acp] + NADPH (R04534, EC 1.1.1.100). Catalysed by 3-oxoacyl-[acyl-carrier protein] reductase: Dehly_0303.
Decanoyl-[acp] + Malonyl-[acyl-carrier protein] => 3-Oxododecanoyl-[acp]. Decanoyl-[acp] + Malonyl-[acyl-carrier protein] <=> 3-Oxododecanoyl-[acp] + CO2 + Acyl-carrier protein (R04963, EC 2.3.1.179). Catalysed by 3-oxoacyl-[acyl-carrier-protein] synthase II: Dehly_0979.
3-Oxododecanoyl-[acp] <=> (3R)-3-Hydroxydodecanoyl-[acyl-carrier protein]. (3R)-3-Hydroxydodecanoyl-[acyl-carrier protein] + NADP+ <=> 3-Oxododecanoyl-[acp] + NADPH + H+ (R04964, EC 1.1.1.100). Catalysed by 3-oxoacyl-[acyl-carrier protein] reductase: Dehly_0303.
Dodecanoyl-[acyl-carrier protein] + Malonyl-[acyl-carrier protein] => 3-Oxotetradecanoyl-[acp]. Dodecanoyl-[acyl-carrier protein] + Malonyl-[acyl-carrier protein] <=> 3-Oxotetradecanoyl-[acp] + CO2 + Acyl-carrier protein (R04726, EC 2.3.1.179). Catalysed by 3-oxoacyl-[acyl-carrier-protein] synthase II: Dehly_0979.
3-Oxotetradecanoyl-[acp] <=> (3R)-3-Hydroxytetradecanoyl-[acyl-carrier protein]. (3R)-3-Hydroxytetradecanoyl-[acyl-carrier protein] + NADP+ <=> 3-Oxotetradecanoyl-[acp] + NADPH + H+ (R04566, EC 1.1.1.100). Catalysed by 3-oxoacyl-[acyl-carrier protein] reductase: Dehly_0303.
Tetradecanoyl-[acp] + Malonyl-[acyl-carrier protein] => 3-Oxohexadecanoyl-[acp]. Tetradecanoyl-[acp] + Malonyl-[acyl-carrier protein] <=> 3-Oxohexadecanoyl-[acp] + CO2 + Acyl-carrier protein (R04968, EC 2.3.1.179). Catalysed by 3-oxoacyl-[acyl-carrier-protein] synthase II: Dehly_0979.
3-Oxohexadecanoyl-[acp] <=> (3R)-3-Hydroxypalmitoyl-[acyl-carrier protein]. (3R)-3-Hydroxypalmitoyl-[acyl-carrier protein] + NADP+ <=> 3-Oxohexadecanoyl-[acp] + NADPH + H+ (R04543, EC 1.1.1.100). Catalysed by 3-oxoacyl-[acyl-carrier protein] reductase: Dehly_0303.
Malonyl-CoA => Malonyl-[acyl-carrier protein]. Malonyl-CoA + Acyl-carrier protein <=> CoA + Malonyl-[acyl-carrier protein] (R01626, EC 2.3.1.39). Catalysed by [acyl-carrier-protein] S-malonyltransferase: Dehly_0302.
Hexadecanoic acid => Palmitoyl-CoA. ATP + Hexadecanoic acid + CoA <=> AMP + Palmitoyl-CoA + Diphosphate (R01280, EC 6.2.1.3). Catalysed by long-chain-fatty-acid---CoA ligase: Dehly_0798.
Acyl-[acyl-carrier protein] + Malonyl-[acyl-carrier protein] => 3-Oxoacyl-[acyl-carrier protein]. Acyl-[acyl-carrier protein] + Malonyl-[acyl-carrier protein] <=> 3-Oxoacyl-[acyl-carrier protein] + CO2 + Acyl-carrier protein (R02768, EC 2.3.1.179). Catalysed by 3-oxoacyl-[acyl-carrier-protein] synthase II: Dehly_0979.
3-Oxoacyl-[acyl-carrier protein] <=> (3R)-3-Hydroxyacyl-[acyl-carrier protein]. (3R)-3-Hydroxyacyl-[acyl-carrier protein] + NADP+ <=> 3-Oxoacyl-[acyl-carrier protein] + NADPH + H+ (R02767, EC 1.1.1.100). Catalysed by 3-oxoacyl-[acyl-carrier protein] reductase: Dehly_0303.
Hexadecanoyl-[acp] + Malonyl-[acyl-carrier protein] => 3-Oxostearoyl-[acp]. Hexadecanoyl-[acp] + Malonyl-[acyl-carrier protein] <=> 3-Oxostearoyl-[acp] + Acyl-carrier protein + CO2 (R07762, EC 2.3.1.179). Catalysed by 3-oxoacyl-[acyl-carrier-protein] synthase II: Dehly_0979.
3-Oxostearoyl-[acp] <=> (3R)-3-Hydroxyoctadecanoyl-[acyl-carrier protein]. 3-Oxostearoyl-[acp] + NADPH + H+ <=> (3R)-3-Hydroxyoctadecanoyl-[acyl-carrier protein] + NADP+ (R07763, EC 1.1.1.100). Catalysed by 3-oxoacyl-[acyl-carrier protein] reductase: Dehly_0303.
Long-chain fatty acid => Long-chain acyl-CoA. ATP + Long-chain fatty acid + CoA <=> AMP + Diphosphate + Long-chain acyl-CoA (R00390, EC 6.2.1.3). Catalysed by long-chain-fatty-acid---CoA ligase: Dehly_0798.

Other genes on the map
Dehly_0305: acyl carrier protein [K02078]

This pathway is Fatty acid biosynthesis - Dehalogenimonas lykanthroporepellens.
KEGG pathway dly00061
Class: Metabolism > Lipid metabolism

Modules complete in this genome
beta-Oxidation, acyl-CoA synthesis (M00086)
